GMP biosynthesis in Sandaracinomonas limnophila

Class: Purine metabolism. Proteins placed by automatic annotation (unreviewed entries).

Sub-pathway: GMP from XMP (L-Gln route)
Step 1 of 1: GMP synthase (glutamine-hydrolyzing) (EC 6.3.5.2). Genes: guaA (EOJ36_02860, A0A437PXG9)
  XMP + L-glutamine + ATP + H2O = GMP + L-glutamate + AMP + diphosphate + 2 H(+) [RHEA:11680]
